Organism: Manihot esculenta
Source: MapMan bin assignment (MapMan store resource 540)

Genes assigned to this bin (1):
- LOC110601698 (50S ribosomal protein L13, chloroplastic)

MapMan bin: Protein biosynthesis > organelle machinery > plastidial ribosome biogenesis > large ribosomal subunit proteome > component uL13c
Identifier: 17.6.2.2.11
Parent bin: Protein biosynthesis > organelle machinery > plastidial ribosome biogenesis > large ribosomal subunit proteome
